Organism: Buchnera aphidicola (Anoecia oenotherae). Proteins placed by automatic annotation (unreviewed entries).

Sub-pathway: L-histidine from 5-phospho-alpha-D-ribose 1-diphosphate
Step 1 of 9: ATP phosphoribosyltransferase (EC 2.4.2.17). Genes: hisG (D9V65_00425, A0A4D6XXM7)
  1-(5-phospho-beta-D-ribosyl)-ATP + diphosphate = 5-phospho-alpha-D-ribose 1-diphosphate + ATP [RHEA:18473]
Step 3 of 9: phosphoribosyl-AMP cyclohydrolase (EC 3.5.4.19); phosphoribosyl-ATP diphosphatase (EC 3.6.1.31). Genes: hisI (D9V65_00460, A0A4D6XXK8)
  1-(5-phospho-beta-D-ribosyl)-5'-AMP + H2O = 1-(5-phospho-beta-D-ribosyl)-5-[(5-phospho-beta-D-ribosylamino)methylideneamino]imidazole-4-carboxamide [RHEA:20049]
  1-(5-phospho-beta-D-ribosyl)-ATP + H2O = 1-(5-phospho-beta-D-ribosyl)-5'-AMP + diphosphate + H(+) [RHEA:22828]
Step 4 of 9: 1-(5-phosphoribosyl)-5-[(5-phosphoribosylamino)methylideneamino]imidazole-4-carboxamide isomerase (EC 5.3.1.16). Genes: hisA (D9V65_00450, A0A4D6XPM3)
  1-(5-phospho-beta-D-ribosyl)-5-[(5-phospho-beta-D-ribosylamino)methylideneamino]imidazole-4-carboxamide = 5-[(5-phospho-1-deoxy-D-ribulos-1-ylimino)methylamino]-1-(5-phospho-beta-D-ribosyl)imidazole-4-carboxamide [RHEA:15469]
Step 5 of 9: imidazole glycerol-phosphate synthase (EC 4.3.2.10). Genes: hisF (D9V65_00455, A0A4D6XQE1)
  5-[(5-phospho-1-deoxy-D-ribulos-1-ylimino)methylamino]-1-(5-phospho-beta-D-ribosyl)imidazole-4-carboxamide + L-glutamine = D-erythro-1-(imidazol-4-yl)glycerol 3-phosphate + 5-amino-1-(5-phospho-beta-D-ribosyl)imidazole-4-carboxamide + L-glutamate + H(+) [RHEA:24793]
Step 5 of 9: imidazole glycerol-phosphate synthase (EC 4.3.2.10); glutaminase (EC 3.5.1.2). Genes: hisH (D9V65_00445, A0A4D6Y031)
  5-[(5-phospho-1-deoxy-D-ribulos-1-ylimino)methylamino]-1-(5-phospho-beta-D-ribosyl)imidazole-4-carboxamide + L-glutamine = D-erythro-1-(imidazol-4-yl)glycerol 3-phosphate + 5-amino-1-(5-phospho-beta-D-ribosyl)imidazole-4-carboxamide + L-glutamate + H(+) [RHEA:24793]
  L-glutamine + H2O = L-glutamate + NH4(+) [RHEA:15889]
Step 6 of 9: imidazoleglycerol-phosphate dehydratase (EC 4.2.1.19). Genes: hisB (D9V65_00440, A0A4D6XYW8)
  D-erythro-1-(imidazol-4-yl)glycerol 3-phosphate = 3-(imidazol-4-yl)-2-oxopropyl phosphate + H2O [RHEA:11040]
Step 7 of 9: histidinol-phosphate transaminase (EC 2.6.1.9). Genes: hisC (D9V65_00435, A0A4D6XVL6)
  L-histidinol phosphate + 2-oxoglutarate = 3-(imidazol-4-yl)-2-oxopropyl phosphate + L-glutamate [RHEA:23744]
Step 9 of 9: histidinol dehydrogenase (EC 1.1.1.23). Genes: hisD (D9V65_00430, A0A4D6XUQ0)
  L-histidinol + 2 NAD(+) + H2O = L-histidine + 2 NADH + 3 H(+) [RHEA:20641]

Pathway: L-histidine biosynthesis (amino-acid biosynthesis) in Buchnera aphidicola (Anoecia oenotherae).
